Citric Acid Cycle in Pectobacterium carotovorum subsp carotovorum PC1
Subsystem of EMBL GEMs Pectobacterium carotovorum subsp carotovorum PC1, a genome-scale metabolic model of Pectobacterium carotovorum subsp carotovorum PC1. It holds 15 reactions and 26 genes.
The model file names no subsystems; reactions are grouped by the subsystem or pathway that their identifiers have in BiGG, VMH, KEGG or MetaCyc, so a group may be only a fragment of its pathway.

reaction | equation | compartment | EC | gene rule | PMID
FRD3: Fumarate reductase | 2-Demethylmenaquinol 8 + Fumarate -> 2-Demethylmenaquinone 8 + Succinate | cytosol | 1.3.99.1 | WP_015841884.1 and WP_015841885.1 and WP_015841887.1 and WP_043881993.1 | -
SUCOAS: Succinyl-CoA synthetase (ADP-forming) | ATP + Coenzyme A + Succinate <-> ADP + Phosphate + Succinyl-CoA | cytosol | 6.2.1.5 | WP_014914674.1 and WP_015839518.1 | -
FUM: Fumarase | Fumarate + H2O <-> L-Malate | cytosol | 4.2.1.2 | WP_012773481.1 or WP_015840274.1 | -
MDH: Malate dehydrogenase | L-Malate + Nicotinamide adenine dinucleotide <-> H+ + Nicotinamide adenine dinucleotide - reduced + Oxaloacetate | cytosol | 1.1.1.37 | WP_012773259.1 or WP_015840088.1 | -
CS: Citrate synthase | Acetyl-CoA + H2O + Oxaloacetate -> Citrate + Coenzyme A + H+ | cytosol | 2.3.3.3 | WP_015839511.1 | -
ACONT: Aconitase | Citrate <-> Isocitrate | cytosol | 4.2.1.3 | WP_015840586.1 or WP_043881833.1 | -
ACONTb: Aconitase (half-reaction B, Isocitrate hydro-lyase) | Cis-Aconitate + H2O <-> Isocitrate | cytosol | 4.2.1.3 | WP_015840586.1 or WP_043881833.1 | -
ICDHyr: Isocitrate dehydrogenase (NADP) | Isocitrate + Nicotinamide adenine dinucleotide phosphate <-> 2-Oxoglutarate + CO2 + Nicotinamide adenine dinucleotide phosphate - reduced | cytosol | 1.1.1.42 | WP_015840115.1 | -
AKGDH: 2-Oxogluterate dehydrogenase | 2-Oxoglutarate + Coenzyme A + Nicotinamide adenine dinucleotide -> CO2 + Nicotinamide adenine dinucleotide - reduced + Succinyl-CoA | cytosol | 2.3.1.61 | WP_015839516.1 and WP_015839517.1 and WP_015841701.1 | -
ACONTa: Aconitase (half-reaction A, Citrate hydro-lyase) | Citrate <-> Cis-Aconitate + H2O | cytosol | 4.2.1.3 | WP_015840586.1 or WP_043881833.1 | -
CITL: Citrate lyase | Citrate -> Acetate + Oxaloacetate | cytosol | 4.1.3.6 | WP_014915099.1 and WP_015840004.1 and WP_015840005.1 and WP_080516310.1 | -
MDH2: Malate dehydrogenase (ubiquinone 8 as acceptor) | L-Malate + Ubiquinone-8 -> Oxaloacetate + Ubiquinol-8 | cytosol | - | WP_015841015.1 | -
MDH3: Malate dehydrogenase (menaquinone 8 as acceptor) | L-Malate + Menaquinone 8 -> Menaquinol 8 + Oxaloacetate | cytosol | - | WP_015841015.1 | -
FRD2: Fumarate reductase | Fumarate + Menaquinol 8 -> Menaquinone 8 + Succinate | cytosol | - | WP_015841884.1 and WP_015841885.1 and WP_015841887.1 and WP_043881993.1 | -
SUCD1: Succinate dehydrogenase | Flavin adenine dinucleotide reduced + Fumarate -> Flavin adenine dinucleotide oxidized + Succinate | cytosol | 1.3.5.1 | WP_015839513.1 and WP_015839514.1 and WP_015839515.1 and WP_080516308.1 | -